Selenocysteinyl-tRNA(Sec) biosynthesis in Neptunomonas marina

Class: Aminoacyl-tRNA biosynthesis. Proteins placed by automatic annotation (unreviewed entries).

Sub-pathway: L-seryl-tRNA(Sec) from L-serine and tRNA(Sec)
Step 1 of 1: serine--tRNA ligase (EC 6.1.1.11). Genes: serS (EOE65_04525, A0A437QEH5)
  tRNA(Ser) + L-serine + ATP = L-seryl-tRNA(Ser) + AMP + diphosphate + H(+) [RHEA:12292]
  tRNA(Sec) + L-serine + ATP = L-seryl-tRNA(Sec) + AMP + diphosphate + H(+) [RHEA:42580]
